Phospholipid metabolism in Alteromonas naphthalenivorans

Class: Lipid metabolism. Proteins placed by automatic annotation (unreviewed entries).

Member: acyl phosphate:glycerol-3-phosphate acyltransferase (EC 2.3.1.275). Genes: plsY (ambt_14985, F5ZEN7)
  an acyl phosphate + sn-glycerol 3-phosphate = a 1-acyl-sn-glycero-3-phosphate + phosphate [RHEA:34075]
Member: phosphate acyltransferase (EC 2.3.1.274). Genes: plsX (ambt_10000, F5Z8Y3)
  a fatty acyl-[ACP] + phosphate = an acyl phosphate + holo-[ACP] [RHEA:42292]
